# Proteasome - Streptomyces albidicamelliae
KEGG pathway sabd03050
Organism: Streptomyces albidicamelliae (Prokaryotes > Bacteria > Actinomycetota > Streptomyces)
Projected from a reference pathway through KEGG orthologs, so not all of it need apply to this organism.
Only part of this genome's gene assignments is listed here.
Class: Genetic Information Processing > Folding, sorting and degradation

Genes:
- prcA (N8I86_09100): proteasome alpha subunit [K03432; EC 3.4.25.1]
- prcB (N8I86_09105): proteasome beta subunit [K03433; EC 3.4.25.1]
- arc (N8I86_09125): proteasome-associated ATPase [K13527]
